MapMan bin: Protein biosynthesis > ribosome biogenesis > small ribosomal subunit (SSU) > SSU proteome > component uS12
Species: Lotus japonicus
Database: MapMan bin assignment (MapMan store resource 543)
Identifier: 17.1.3.1.17
Parent bin: Protein biosynthesis > ribosome biogenesis > small ribosomal subunit (SSU) > SSU proteome

Genes assigned to this bin (3):
- lotjagi1g1v0693700
- lotjagi2g1v0364200
- lotjagi5g1v0075100
